Organism: Agathobaculum NTUH-O15-33, genome GCF_033193315.1 (Clostridia); 20 of 26 orthologous groups of one pathway present.

- AlaS, Alanyl-tRNA synthetase (COG0013; EC 6.1.1.7): RWV98_RS10115 (WP_317860495.1, 877 aa)
  tRNA(Ala) + L-alanine + ATP = L-alanyl-tRNA(Ala) + AMP + diphosphate
- AsnS, Aspartyl/asparaginyl-tRNA synthetase (COG0017; EC 6.1.1.22): RWV98_RS04745 (WP_317864121.1, 442 aa)
  tRNA(Asn) + L-asparagine + ATP = L-asparaginyl-tRNA(Asn) + AMP + diphosphate + H(+)
- ArgS, Arginyl-tRNA synthetase (COG0018; EC 6.1.1.19): RWV98_RS02720 (WP_317863597.1, 565 aa)
  tRNA(Arg) + L-arginine + ATP = L-arginyl-tRNA(Arg) + AMP + diphosphate
- AspS, Aspartyl-tRNA synthetase (COG0173; EC 6.1.1.12): RWV98_RS08400 (WP_317865211.1, 604 aa)
  tRNA(Asp) + L-aspartate + ATP = L-aspartyl-tRNA(Asp) + AMP + diphosphate
- CysS, Cysteinyl-tRNA synthetase (COG0215; EC 6.1.1.16): RWV98_RS19040 (WP_280962189.1, 472 aa)
  tRNA(Cys) + L-cysteine + ATP = L-cysteinyl-tRNA(Cys) + AMP + diphosphate
- GatA, Asp-tRNAAsn/Glu-tRNAGln amidotransferase A subunit or related amidase (COG0154; EC 6.3.5.7): RWV98_RS12190 (WP_317861041.1, 488 aa)
  L-glutamyl-tRNA(Gln) + L-glutamine + ATP + H2O = L-glutaminyl-tRNA(Gln) + L-glutamate + ADP + phosphate + H(+)
- GatB, Asp-tRNAAsn/Glu-tRNAGln amidotransferase B subunit (COG0064): RWV98_RS12185 (WP_280960834.1, 476 aa)
- GatC, Asp-tRNAAsn/Glu-tRNAGln amidotransferase C subunit (COG0721): RWV98_RS12195 (WP_280960836.1, 95 aa)
- HisS, Histidyl-tRNA synthetase (COG0124; EC 6.1.1.21): RWV98_RS08395 (WP_317865209.1, 452 aa)
  tRNA(His) + L-histidine + ATP = L-histidyl-tRNA(His) + AMP + diphosphate + H(+)
- IleS, Isoleucyl-tRNA synthetase (COG0060; EC 6.1.1.5): RWV98_RS10065 (WP_317865651.1, 929 aa)
  tRNA(Ile) + L-isoleucine + ATP = L-isoleucyl-tRNA(Ile) + AMP + diphosphate
- LeuS, Leucyl-tRNA synthetase (COG0495; EC 6.1.1.4): RWV98_RS11480 (WP_317860853.1, 800 aa)
  tRNA(Leu) + L-leucine + ATP = L-leucyl-tRNA(Leu) + AMP + diphosphate
- LysU, Lysyl-tRNA synthetase (class II) (COG1190; EC 6.1.1.6): RWV98_RS11580 (WP_317860879.1, 502 aa)
  tRNA(Lys) + L-lysine + ATP = L-lysyl-tRNA(Lys) + AMP + diphosphate
- MetG, Methionyl-tRNA synthetase (COG0143; EC 6.1.1.10): RWV98_RS04945 (WP_317864180.1, 641 aa)
  tRNA(Met) + L-methionine + ATP = L-methionyl-tRNA(Met) + AMP + diphosphate
- PheS, Phenylalanyl-tRNA synthetase alpha subunit (COG0016; EC 6.1.1.20): RWV98_RS15350 (WP_280962859.1, 339 aa)
  tRNA(Phe) + L-phenylalanine + ATP = L-phenylalanyl-tRNA(Phe) + AMP + diphosphate + H(+)
- PheT, Phenylalanyl-tRNA synthetase beta subunit (COG0072; EC 6.1.1.20): RWV98_RS15355 (WP_317861845.1, 802 aa)
  tRNA(Phe) + L-phenylalanine + ATP = L-phenylalanyl-tRNA(Phe) + AMP + diphosphate + H(+)
- SerS, Seryl-tRNA synthetase (COG0172; EC 6.1.1.11): RWV98_RS19260 (WP_280962235.1, 427 aa)
  (1) tRNA(Ser) + L-serine + ATP = L-seryl-tRNA(Ser) + AMP + diphosphate + H(+). (2) tRNA(Sec) + L-serine + ATP = L-seryl-tRNA(Sec) + AMP + diphosphate + H(+)
- TrpS, Tryptophanyl-tRNA synthetase (COG0180; EC 6.1.1.2): RWV98_RS09450 (WP_280960524.1, 336 aa)
  tRNA(Trp) + L-tryptophan + ATP = L-tryptophyl-tRNA(Trp) + AMP + diphosphate + H(+)
- TyrS, Tyrosyl-tRNA synthetase (COG0162; EC 6.1.1.1): RWV98_RS10225 (WP_317860529.1, 406 aa)
  tRNA(Tyr) + L-tyrosine + ATP = L-tyrosyl-tRNA(Tyr) + AMP + diphosphate + H(+)
- ThrS, Threonyl-tRNA synthetase (COG0441; EC 6.1.1.3): RWV98_RS13000 (WP_280963024.1, 584 aa)
  tRNA(Thr) + L-threonine + ATP = L-threonyl-tRNA(Thr) + AMP + diphosphate + H(+)
- ValS, Valyl-tRNA synthetase (COG0525; EC 6.1.1.9): RWV98_RS15475 (WP_317861879.1, 870 aa)
  tRNA(Val) + L-valine + ATP = L-valyl-tRNA(Val) + AMP + diphosphate
Not found in this genome: GlyS (COG0751), GlyQ (COG0752), GRS1 (COG0423), LysS (COG1384), ProS (COG0442), SepRS (COG2024)

Pathway or system: Aminoacyl-tRNA synthetases.
